One subsystem of Gut microbiome atlas model msp_1087, a genome-scale metabolic model of unclassified Mailhella (metagenomic species pangenome msp_1087): 135 reactions.
The model file names no subsystems; reactions are grouped by the subsystem or pathway that their identifiers have in BiGG, VMH, KEGG or MetaCyc, so a group may be only a fragment of its pathway.

1. cytochrome-c peroxidase, EC 1.11.1.5
   2 Cytochrome c2+ [cytosol] + 2 H+ [extracellular] + H2O2 [extracellular] → 2 Cytochrome c3+ [cytosol] + 2 H2O [extracellular]

2. t_Cl
   Cl- [boundary] ⇌ Cl- [cytosol]

3. t_Sulfate
   Sulfate [boundary] ⇌ Sulfate [cytosol]

4. t_Cu2+
   Cu2+ [boundary] ⇌ Cu2+ [cytosol]

5. t_Mg
   Mg [boundary] ⇌ Mg [cytosol]

6. t_Ca2+
   Ca2+ [boundary] ⇌ Ca2+ [cytosol]

7. t_NH3
   NH3 [boundary] ⇌ NH3 [cytosol]

8. t_H2O
   H2O [boundary] ⇌ H2O [cytosol]

9. t_Biomass
   Biomass [boundary] ⇌ Biomass [cytosol]

10. t_Butyrate
   Butyrate [boundary] ⇌ Butyrate [cytosol]

11. t_D-Lactate
   D-Lactate [boundary] ⇌ D-Lactate [cytosol]

12. t_Ethanol
   Ethanol [boundary] ⇌ Ethanol [cytosol]

13. t_Formate
   Formate [boundary] ⇌ Formate [cytosol]

14. t_H2
   H2 [boundary] ⇌ H2 [cytosol]

15. t_Nitrite
   Nitrite [boundary] ⇌ Nitrite [cytosol]

16. t_Phosphate
   Phosphate [boundary] ⇌ Phosphate [cytosol]

17. t_Propionate
   Propionate [boundary] ⇌ Propionate [cytosol]

18. t_O2
   O2 [boundary] ⇌ O2 [cytosol]

19. t_D-Glucose
   D-Glucose [boundary] ⇌ D-Glucose [cytosol]

20. t_CO2
   CO2 [boundary] ⇌ CO2 [cytosol]

21. t_Acetate
   Acetate [boundary] ⇌ Acetate [cytosol]

22. t_Succinate
   Succinate [boundary] ⇌ Succinate [cytosol]

23. t_H2S
   H2S [boundary] ⇌ H2S [cytosol]

24. t_Fe2
   Fe2+ [boundary] ⇌ Fe2+ [cytosol]

25. t_fe3
   fe3 [boundary] ⇌ fe3 [cytosol]

26. t_Acetaldehyde
   Acetaldehyde [boundary] ⇌ Acetaldehyde [cytosol]

27. t_Adenosine
   Adenosine [boundary] ⇌ Adenosine [cytosol]

28. t_AMP
   AMP [boundary] ⇌ AMP [cytosol]

29. t_Amylotriose
   Amylotriose [boundary] ⇌ Amylotriose [cytosol]

30. t_BIOT
   BIOT [boundary] ⇌ BIOT [cytosol]

31. t_Choline
   Choline [boundary] ⇌ Choline [cytosol]

32. t_Cytidine
   Cytidine [boundary] ⇌ Cytidine [cytosol]

33. t_Cytosine
   Cytosine [boundary] ⇌ Cytosine [cytosol]

34. t_DAlanine
   D-Alanine [boundary] ⇌ D-Alanine [cytosol]

35. t_Deoxyguanosine
   Deoxyguanosine [boundary] ⇌ Deoxyguanosine [cytosol]

36. t_Deoxyinosine
   Deoxyinosine [boundary] ⇌ Deoxyinosine [cytosol]

37. t_Deoxyuridine
   Deoxyuridine [boundary] ⇌ Deoxyuridine [cytosol]

38. t_DRibose
   D-Ribose [boundary] ⇌ D-Ribose [cytosol]

39. t_DSerine
   D-Serine [boundary] ⇌ D-Serine [cytosol]

40. t_Glycerol
   Glycerol [boundary] ⇌ Glycerol [cytosol]

41. t_GSH
   GSH [boundary] ⇌ GSH [cytosol]

42. t_Guanine
   Guanine [boundary] ⇌ Guanine [cytosol]

43. t_H2S2O3
   H2S2O3 [boundary] ⇌ H2S2O3 [cytosol]

44. t_Heme
   Heme [boundary] ⇌ Heme [cytosol]

45. t_Homocysteine
   Homocysteine [boundary] ⇌ Homocysteine [cytosol]

46. t_HYXN
   HYXN [boundary] ⇌ HYXN [cytosol]

47. t_Inosine
   Inosine [boundary] ⇌ Inosine [cytosol]

48. t_LAlanine
   L-Alanine [boundary] ⇌ L-Alanine [cytosol]

49. t_LArginine
   L-Arginine [boundary] ⇌ L-Arginine [cytosol]

50. t_LAsparagine
   L-Asparagine [boundary] ⇌ L-Asparagine [cytosol]

51. t_LAspartate
   L-Aspartate [boundary] ⇌ L-Aspartate [cytosol]

52. t_LCysteine
   L-Cysteine [boundary] ⇌ L-Cysteine [cytosol]

53. t_LGlutamate
   L-Glutamate [boundary] ⇌ L-Glutamate [cytosol]

54. t_LGlutamine
   L-Glutamine [boundary] ⇌ L-Glutamine [cytosol]

55. t_LHistidine
   L-Histidine [boundary] ⇌ L-Histidine [cytosol]

56. t_LInositol
   L-Inositol [boundary] ⇌ L-Inositol [cytosol]

57. t_LIsoleucine
   L-Isoleucine [boundary] ⇌ L-Isoleucine [cytosol]

58. t_LLeucine
   L-Leucine [boundary] ⇌ L-Leucine [cytosol]

59. t_LLysine
   L-Lysine [boundary] ⇌ L-Lysine [cytosol]

60. t_LMethionine
   L-Methionine [boundary] ⇌ L-Methionine [cytosol]

61. t_LPhenylalanine
   L-Phenylalanine [boundary] ⇌ L-Phenylalanine [cytosol]

62. t_LThreonine
   L-Threonine [boundary] ⇌ L-Threonine [cytosol]

63. t_LTryptophan
   L-Tryptophan [boundary] ⇌ L-Tryptophan [cytosol]

64. t_LTyrosine
   L-Tyrosine [boundary] ⇌ L-Tyrosine [cytosol]

65. t_LValine
   L-Valine [boundary] ⇌ L-Valine [cytosol]

66. t_Maltose
   Maltose [boundary] ⇌ Maltose [cytosol]

67. t_Niacin
   Niacin [boundary] ⇌ Niacin [cytosol]

68. t_Ornithine
   Ornithine [boundary] ⇌ Ornithine [cytosol]

69. t_PPi
   PPi [boundary] ⇌ PPi [cytosol]

70. t_Pyridoxol
   Pyridoxol [boundary] ⇌ Pyridoxol [cytosol]

71. t_5Deoxyadenosine
   5'-Deoxyadenosine [boundary] ⇌ 5'-Deoxyadenosine [cytosol]

72. t_Acetoacetate
   Acetoacetate [boundary] ⇌ Acetoacetate [cytosol]

73. t_Calomide
   Calomide [boundary] ⇌ Calomide [cytosol]

74. t_Cbl
   Cbl [boundary] ⇌ Cbl [cytosol]

75. t_Citrate
   Citrate [boundary] ⇌ Citrate [cytosol]

76. t_CysGly
   Cys-Gly [boundary] ⇌ Cys-Gly [cytosol]

77. t_Glycine
   Glycine [boundary] ⇌ Glycine [cytosol]

78. t_LProline
   L-Proline [boundary] ⇌ L-Proline [cytosol]

79. t_Maltohexaose
   Maltohexaose [boundary] ⇌ Maltohexaose [cytosol]

80. t_Methanol
   Methanol [boundary] ⇌ Methanol [cytosol]

81. t_NAcetylDglucosamine
   N-Acetyl-D-glucosamine [boundary] ⇌ N-Acetyl-D-glucosamine [cytosol]

82. t_Putrescine
   Putrescine [boundary] ⇌ Putrescine [cytosol]

83. t_Pyridoxal
   Pyridoxal [boundary] ⇌ Pyridoxal [cytosol]

84. t_Riboflavin
   Riboflavin [boundary] ⇌ Riboflavin [cytosol]

85. t_Spermidine
   Spermidine [boundary] ⇌ Spermidine [cytosol]

86. t_Taurine
   Taurine [boundary] ⇌ Taurine [cytosol]

87. t_Thiamin
   Thiamin [boundary] ⇌ Thiamin [cytosol]

88. t_Uracil
   Uracil [boundary] ⇌ Uracil [cytosol]

89. t_Uridine
   Uridine [boundary] ⇌ Uridine [cytosol]

90. t_Mn2+
   Mn2+ [boundary] ⇌ Mn2+ [cytosol]

91. t_Formaldehyde
   Formaldehyde [boundary] ⇌ Formaldehyde [cytosol]

92. t_Fumarate
   Fumarate [boundary] ⇌ Fumarate [cytosol]

93. t_Adenine
   Adenine [boundary] ⇌ Adenine [cytosol]

94. t_Nicotinamide
   Nicotinamide [boundary] ⇌ Nicotinamide [cytosol]

95. t_4-Hydroxybenzoate
   4-Hydroxybenzoate [boundary] ⇌ 4-Hydroxybenzoate [cytosol]

96. t_Co2+
   Co2+ [boundary] ⇌ Co2+ [cytosol]

97. t_D-Glutamate
   D-Glutamate [boundary] ⇌ D-Glutamate [cytosol]

98. t_Nitrate
   Nitrate [boundary] ⇌ Nitrate [cytosol]

99. t_Chorismate
   Chorismate [boundary] ⇌ Chorismate [cytosol]

100. t_Folate
   Folate [boundary] ⇌ Folate [cytosol]

101. t_Siroheme
   Siroheme [boundary] ⇌ Siroheme [cytosol]

102. t_Menaquinone 7
   Menaquinone 7 [boundary] ⇌ Menaquinone 7 [cytosol]

103. NADH dehydrogenase (menaquinone-7 & 4 protons), EC 1.6.5.3
   NADH [cytosol] + 5 H+ [cytosol] + Menaquinone 7 [cytosol] → NAD [cytosol] + mql7 [cytosol] + 4 H+ [extracellularC]

104. NADH dehydrogenase (Menaquinone 7 & 2 protons)
   NADH [cytosol] + 3 H+ [cytosol] + Menaquinone 7 [cytosol] → NAD [cytosol] + mql7 [cytosol] + 2 H+ [extracellularC]

105. t_2-Demethylmenaquinone 8
   2-Demethylmenaquinone 8 [boundary] ⇌ 2-Demethylmenaquinone 8 [cytosol]

106. NADH dehydrogenase (demethylmenaquinone-8 & 3 protons) (periplasm), EC 1.6.5.3
   NADH [cytosol] + 2-Demethylmenaquinone 8 [cytosol] + H+ [extracellularC] → NAD [cytosol] + 2-Demethylmenaquinol 8 [cytosol]

107. NADH dehydrogenase (demethylmenaquinone-8 & 2.8 protons), EC 1.6.5.3
   NADH [cytosol] + 3.8 H+ [cytosol] + 2-Demethylmenaquinone 8 [cytosol] → NAD [cytosol] + 2-Demethylmenaquinol 8 [cytosol] + 2.8 H+ [extracellularC]

108. t_Menaquinone 8
   Menaquinone 8 [boundary] ⇌ Menaquinone 8 [cytosol]

109. NADH dehydrogenase (menaquinone-8 & 3 protons) (periplasm), EC 1.6.5.3
   NADH [cytosol] + 4 H+ [cytosol] + Menaquinone 8 [cytosol] → NAD [cytosol] + Menaquinol 8 [cytosol] + 3 H+ [extracellularC]

110. NADH dehydrogenase (menaquinone-8 & 2 protons), EC 1.6.5.3
   NADH [cytosol] + 3 H+ [cytosol] + Menaquinone 8 [cytosol] → NAD [cytosol] + Menaquinol 8 [cytosol] + 2 H+ [extracellularC]

111. t_Ubiquinone-8
   Ubiquinone-8 [boundary] ⇌ Ubiquinone-8 [cytosol]

112. t_2-Oxobutyrate
   2-Oxobutyrate [boundary] ⇌ 2-Oxobutyrate [cytosol]

113. t_3MOP
   3MOP [boundary] ⇌ 3MOP [cytosol]

114. t_Glycerol-3-phosphate
   Glycerol-3-phosphate [boundary] ⇌ Glycerol-3-phosphate [cytosol]

115. t_H+
   H+ [boundary] ⇌ H+ [cytosol]

116. t_indol
   indol [boundary] ⇌ indol [cytosol]

117. t_Nicotinamide ribonucleotide
   Nicotinamide ribonucleotide [boundary] ⇌ Nicotinamide ribonucleotide [cytosol]

118. t_PAN
   PAN [boundary] ⇌ PAN [cytosol]

119. t_Pyridoxal phosphate
   Pyridoxal phosphate [boundary] ⇌ Pyridoxal phosphate [cytosol]

120. t_Zn2+
   Zn2+ [boundary] ⇌ Zn2+ [cytosol]

121. t_1,2-Diacyl-sn-glycerol dioctadecanoyl
   1,2-Diacyl-sn-glycerol dioctadecanoyl [boundary] ⇌ 1,2-Diacyl-sn-glycerol dioctadecanoyl [cytosol]

122. t_meso-2,6-Diaminopimelate
   meso-2,6-Diaminopimelate [boundary] ⇌ meso-2,6-Diaminopimelate [cytosol]

123. t_L-Serine
   L-Serine [boundary] ⇌ L-Serine [cytosol]

124. t_Cholesterol
   Cholesterol [boundary] ⇌ Cholesterol [cytosol]

125. t_Starch
   Starch [boundary] ⇌ Starch [cytosol]

126. t_octanoate
   octanoate [boundary] ⇌ octanoate [cytosol]

127. t_Amylose
   Amylose [boundary] ⇌ Amylose [cytosol]

128. t_Isovaleric_acid
   Isovaleric acid [boundary] ⇌ Isovaleric acid [cytosol]

129. t_H2O2
   H2O2 [boundary] ⇌ H2O2 [cytosol]

130. NADH dehydrogenase (ubiquinone-8 & 3 protons) (periplasm), EC 1.6.5.3
   NADH [cytosol] + 4 H+ [cytosol] + Ubiquinone-8 [cytosol] → NAD [cytosol] + Ubiquinol-8 [cytosol] + 3 H+ [extracellularC]

131. NADH:ubiquinone oxidoreductase, EC 1.6.5.3, 1.6.99.3
   QH2 [cytosol] → Q [cytosol] + 2 H+ [extracellularC]

132. NADH dehydrogenase (ubiquinone-8 & 4 protons), EC 1.6.5.3
   NADH [cytosol] + 5 H+ [cytosol] + Ubiquinone-8 [cytosol] → NAD [cytosol] + Ubiquinol-8 [cytosol] + 4 H+ [extracellularC]

133. NADH dehydrogenase (methylmenaquinone-7 & 4 protons), EC 1.6.5.3
   NADH [cytosol] + 5 H+ [cytosol] + methylmenaquinone 7 [cytosol] → NAD [cytosol] + methymenaquinol 7 [cytosol] + 4 H+ [extracellularC]

134. NADH dehydrogenase (ubiquinone-8 & 3.5 protons), EC 1.6.5.3
   NADH [cytosol] + 4.5 H+ [cytosol] + Ubiquinone-8 [cytosol] → NAD [cytosol] + Ubiquinol-8 [cytosol] + 3.5 H+ [extracellularC]

135. t_Sulfite
   Sulfite [boundary] ⇌ Sulfite [cytosol]

Subsystem: Transport